A KEGG organism pathway
Organism: Kingella kingae (Prokaryotes > Bacteria > Betaproteobacteria > Kingella)
Projected from a reference pathway through KEGG orthologs, so not all of it need apply to this organism.
Only part of this genome's gene assignments is listed here.

Reaction sequence 1
1) L-Arginine => Agmatine. L-Arginine <=> Agmatine + CO2 (R00566, EC 4.1.1.19). Catalysed by arginine decarboxylase: speA (KKKWG1_0632).
2) Agmatine => Putrescine. Agmatine + H2O <=> Putrescine + Urea (R01157, EC 3.5.3.11). Catalysed by agmatinase: speB (KKKWG1_0633).
3) New starting compound: S-Adenosyl-L-methionine => S-Adenosylmethioninamine. S-Adenosyl-L-methionine + H+ <=> S-Adenosylmethioninamine + CO2 (R00178, EC 4.1.1.50). Catalysed by S-adenosylmethionine decarboxylase: speH (KKKWG1_1872).
4) S-Adenosylmethioninamine + Putrescine => Spermidine. S-Adenosylmethioninamine + Putrescine <=> 5'-Methylthioadenosine + Spermidine (R01920, EC 2.5.1.16). Catalysed by spermidine synthase: speE (KKKWG1_1048), speE (KKKWG1_1518).

Reaction sequence 2
1) L-Glutamate => L-Glutamyl 5-phosphate. ATP + L-Glutamate <=> ADP + L-Glutamyl 5-phosphate (R00239, EC 2.7.2.11). Catalysed by glutamate 5-kinase: proB (KKKWG1_0541).
2) L-Glutamyl 5-phosphate => L-Glutamate 5-semialdehyde. L-Glutamate 5-semialdehyde + Orthophosphate + NADP+ <=> L-Glutamyl 5-phosphate + NADPH + H+ (R03313, EC 1.2.1.41). Catalysed by glutamate-5-semialdehyde dehydrogenase: proA (KKKWG1_1310).
3) L-Glutamate 5-semialdehyde <=> (S)-1-Pyrroline-5-carboxylate. L-Glutamate 5-semialdehyde <=> (S)-1-Pyrroline-5-carboxylate + H2O (R03314). Non-enzymatic.
4) (S)-1-Pyrroline-5-carboxylate <=> L-Proline. L-Proline + NADP+ <=> (S)-1-Pyrroline-5-carboxylate + NADPH + H+ (R01251, EC 1.5.1.2). Catalysed by pyrroline-5-carboxylate reductase: proC (KKKWG1_1172).

Reaction sequence 3
1) L-Proline => (S)-1-Pyrroline-5-carboxylate. L-Proline + Quinone <=> (S)-1-Pyrroline-5-carboxylate + Hydroquinone (R01253, EC 1.5.5.2). Catalysed by RHH-type transcriptional regulator, proline utilization regulon repressor / proline dehydrogenase / delta 1-pyrroline-5-carboxylate dehydrogenase: putA (KKKWG1_1348).
2) (S)-1-Pyrroline-5-carboxylate <=> L-Glutamate 5-semialdehyde. L-Glutamate 5-semialdehyde <=> (S)-1-Pyrroline-5-carboxylate + H2O (R03314). Non-enzymatic.
3) L-Glutamate 5-semialdehyde => L-Glutamate. L-Glutamate 5-semialdehyde + NADP+ + H2O <=> L-Glutamate + NADPH + H+ (R13148, EC 1.2.1.88). Catalysed by RHH-type transcriptional regulator, proline utilization regulon repressor / proline dehydrogenase / delta 1-pyrroline-5-carboxylate dehydrogenase: putA.

Further reactions
- (S)-1-Pyrroline-5-carboxylate <=> L-Proline. L-Proline + NAD+ <=> (S)-1-Pyrroline-5-carboxylate + NADH + H+ (R01248, EC 1.5.1.2). Catalysed by pyrroline-5-carboxylate reductase: proC.
- Spermidine => 4-Aminobutyraldehyde. Spermidine + Oxygen + H2O <=> 1,3-Diaminopropane + 4-Aminobutyraldehyde + Hydrogen peroxide (R01914, EC 1.5.99.6). Catalysed by spermidine dehydrogenase: KKKWG1_1549.
- Spermidine => 4-Aminobutyraldehyde. Spermidine + Acceptor + H2O <=> 1,3-Diaminopropane + 4-Aminobutyraldehyde + Reduced acceptor (R01915, EC 1.5.99.6). Catalysed by spermidine dehydrogenase: KKKWG1_1549.
- L-Glutamate 5-semialdehyde => L-Glutamate. L-Glutamate 5-semialdehyde + NAD+ + H2O <=> L-Glutamate + NADH + H+ (R00245, EC 1.2.1.88). Catalysed by RHH-type transcriptional regulator, proline utilization regulon repressor / proline dehydrogenase / delta 1-pyrroline-5-carboxylate dehydrogenase: putA.
- (S)-1-Pyrroline-5-carboxylate => L-Glutamate. (S)-1-Pyrroline-5-carboxylate + NAD+ + 2 H2O <=> L-Glutamate + NADH + H+ (R00707, EC 1.2.1.88). Catalysed by RHH-type transcriptional regulator, proline utilization regulon repressor / proline dehydrogenase / delta 1-pyrroline-5-carboxylate dehydrogenase: putA.
- L-1-Pyrroline-3-hydroxy-5-carboxylate => Hydroxyproline. Hydroxyproline + NAD+ <=> L-1-Pyrroline-3-hydroxy-5-carboxylate + NADH + H+ (R03291, EC 1.5.1.2). Catalysed by pyrroline-5-carboxylate reductase: proC.
- L-1-Pyrroline-3-hydroxy-5-carboxylate => Hydroxyproline. Hydroxyproline + NADP+ <=> L-1-Pyrroline-3-hydroxy-5-carboxylate + NADPH + H+ (R03293, EC 1.5.1.2). Catalysed by pyrroline-5-carboxylate reductase: proC.
- L-4-Hydroxyglutamate semialdehyde => L-erythro-4-Hydroxyglutamate. L-erythro-4-Hydroxyglutamate + NADH + H+ <=> L-4-Hydroxyglutamate semialdehyde + NAD+ + H2O (R05051, EC 1.2.1.88). Catalysed by RHH-type transcriptional regulator, proline utilization regulon repressor / proline dehydrogenase / delta 1-pyrroline-5-carboxylate dehydrogenase: putA.
- L-erythro-4-Hydroxyglutamate => (4R)-4-Hydroxy-2-oxoglutarate. L-erythro-4-Hydroxyglutamate + 2-Oxoglutarate <=> (4R)-4-Hydroxy-2-oxoglutarate + L-Glutamate (R05052, EC 2.6.1.1). Catalysed by aspartate aminotransferase: aspC (KKKWG1_0453).
- L-1-Pyrroline-3-hydroxy-5-carboxylate => L-erythro-4-Hydroxyglutamate. L-1-Pyrroline-3-hydroxy-5-carboxylate + NAD+ + 2 H2O <=> L-erythro-4-Hydroxyglutamate + NADH + H+ (R04444, EC 1.2.1.88). Catalysed by RHH-type transcriptional regulator, proline utilization regulon repressor / proline dehydrogenase / delta 1-pyrroline-5-carboxylate dehydrogenase: putA.
- L-1-Pyrroline-3-hydroxy-5-carboxylate => L-erythro-4-Hydroxyglutamate. L-1-Pyrroline-3-hydroxy-5-carboxylate + NADP+ + 2 H2O <=> L-erythro-4-Hydroxyglutamate + NADPH + H+ (R04445, EC 1.2.1.88). Catalysed by RHH-type transcriptional regulator, proline utilization regulon repressor / proline dehydrogenase / delta 1-pyrroline-5-carboxylate dehydrogenase: putA.

The pathway described above: Arginine and proline metabolism - Kingella kingae
KEGG pathway kki00330
Class: Metabolism > Amino acid metabolism

Modules complete in this genome
- Polyamine biosynthesis, arginine => agmatine => putrescine => spermidine (M00133)
- Proline biosynthesis, glutamate => proline (M00015)
- Proline degradation, proline => glutamate (M00970)
